Xanthomonas oryzae pv. oryzicola CFBP7331

Carbohydrate-active enzymes of this genome, by CAZy family (locus or protein name [GenBank protein]).
Taxonomy ID: 129394
Lineage: cellular organisms; Bacteria; Pseudomonadati; Pseudomonadota; Gammaproteobacteria; Lysobacterales; Lysobacteraceae; Xanthomonas; Xanthomonas oryzae
Glycoside Hydrolases (GH) in 73 proteins; GlycosylTransferases (GT) in 39 proteins; Polysaccharide Lyases (PL) in 1 proteins; Carbohydrate Esterases (CE) in 6 proteins; Carbohydrate-Binding Modules (CBM) in 11 proteins

GH2 (2): ACU16_06925 [AKO03927.1]; ACU16_18575 [AKO05813.1]
GH3 (6): ACU16_07330 [AKO03993.1]; ACU16_20865 [AKO06167.1]; ACU16_02575 [AKO03230.1]; ACU16_12070 [AKO06560.1]; ACU16_06920 [AKO03926.1]; ACU16_07920 [AKO06486.1]
GH5 (4): ACU16_00105 [AKO02849.1]; ACU16_00095 [AKO02847.1]; ACU16_12055 [AKO04761.1]; ACU16_00100 [AKO02848.1]
GH5+CBM63 (1): ACU16_02975 [AKO03287.1]
GH10 (3): ACU16_21490 [AKO06269.1]; ACU16_21485 (fragment) [AKO06268.1]; ACU16_21480 (fragment) [AKO06267.1]
GH13 (4): ACU16_01120 [AKO02997.1]; ACU16_01125 [AKO02998.1]; ACU16_04645 [AKO03559.1]; ACU16_20630 [AKO06124.1]
GH15 (2): ACU16_16750 [AKO05508.1]; ACU16_02080 [AKO03152.1]
GH18 (1): ACU16_06935 [AKO03929.1]
GH19 (1): ACU16_15845 [AKO05373.1]
GH20 (1): ACU16_06930 [AKO03928.1]
GH23 (3): ACU16_04325 [AKO06425.1]; ACU16_08215 [AKO04136.1]; ACU16_12745 [AKO04865.1]
GH23+CBM50 (1): ACU16_05795 [AKO03739.1]
GH28 (1): ACU16_12315 [AKO04800.1]
GH29 (2): ACU16_07190 [AKO03971.1]; ACU16_06940 [AKO03930.1]
GH30 (1): ACU16_17510 [AKO05633.1]
GH33 (1): ACU16_06865 [AKO03918.1]
GH35 (4): ACU16_13420 (fragment) [AKO04966.1]; ACU16_13425 (fragment) [AKO04967.1]; ACU16_06890 [AKO03921.1]; ACU16_13435 (fragment) [AKO04968.1]
GH37 (1): ACU16_03045 (TreA) [AKO03297.1]
GH43 (2): ACU16_13380 [AKO04959.1]; ACU16_21460 [AKO06263.1]
GH43+CBM91 (1): ACU16_20870 [AKO06168.1]
GH51 (1): ACU16_16420 [AKO05457.1]
GH67 (1): ACU16_20885 [AKO06171.1]
GH73 (1): ACU16_11065 (FlgJ) [AKO04594.1]
GH77 (1): ACU16_20635 [AKO06125.1]
GH84 (1): ACU16_20460 [AKO06105.1]
GH89 (1): ACU16_18570 [AKO05812.1]
GH92 (1): ACU16_06895 [AKO03922.1]
GH94 (1): ACU16_01690 [AKO06366.1]
GH95 (1): ACU16_12150 [AKO06561.1]
GH103 (3): ACU16_01015 [AKO02987.1]; ACU16_18820 [AKO05850.1]; ACU16_18730 [AKO05841.1]
GH104 (2): ACU16_19720 [AKO05995.1]; ACU16_09185 [AKO04293.1]
GH113 (1): ACU16_04530 [AKO03540.1]
GH115 (1): ACU16_01695 [AKO03091.1]
GH121 (1): ACU16_13385 [AKO04960.1]
GH125 (1): ACU16_06900 [AKO03923.1]
GH144 (1): ACU16_09470 [AKO04344.1]
GH146 (1): ACU16_13365 [AKO04957.1]
GH158 (1): ACU16_18090 [AKO06663.1]
GH186 (1): ACU16_00220 [AKO06339.1]
GHnc (3): ACU16_20705 [AKO06138.1]; ACU16_05995 [AKO03776.1]; ACU16_18725 [AKO05840.1]
GT2 (10): ACU16_19820 [AKO06009.1]; ACU16_02050 [AKO03148.1]; ACU16_07060 [AKO03953.1]; ACU16_04510 [AKO03537.1]; ACU16_19065 [AKO05886.1]; ACU16_18530 [AKO05804.1]; ACU16_08915 [AKO04252.1]; ACU16_04520 [AKO03539.1]; ACU16_03105 [AKO03305.1]; ACU16_03560 [AKO03379.1]
GT2+GT2 (1): ACU16_11185 [AKO04617.1]
GT2+GTnc (1): ACU16_06755 [AKO03898.1]
GT4 (5): ACU16_08945 [AKO04256.1]; ACU16_04770 [AKO03581.1]; ACU16_08950 [AKO04257.1]; ACU16_05665 [AKO03723.1]; ACU16_13620 [AKO04994.1]
GT5 (1): ACU16_20650 [AKO06128.1]
GT9 (1): ACU16_05840 [AKO03747.1]
GT19 (1): ACU16_07715 [AKO06481.1]
GT20 (1): ACU16_16755 [AKO05509.1]
GT25 (1): ACU16_01465 [AKO03052.1]
GT26 (1): ACU16_13590 [AKO04988.1]
GT28 (1): ACU16_18160 [AKO05745.1]
GT30 (1): ACU16_04785 [AKO03584.1]
GT32 (1): ACU16_13270 [AKO04941.1]
GT41 (1): ACU16_17465 [AKO05625.1]
GT51 (3): ACU16_05200 [AKO03656.1]; ACU16_06760 [AKO03899.1]; ACU16_07055 [AKO03952.1]
GT70 (1): ACU16_13605 [AKO04991.1]
GT94 (1): ACU16_13615 [AKO04993.1]
GT119 (2): ACU16_18165 [AKO05746.1]; ACU16_03275 [AKO03335.1]
GT121 (2): ACU16_19070 [AKO05887.1]; ACU16_04775 [AKO03582.1]
GTnc (2): ACU16_04450 [AKO03529.1]; ACU16_18405 [AKO05786.1]
PL1 (1): ACU16_04320 [AKO03505.1]
CE4 (1): ACU16_00335 [AKO02883.1]
CE4+GH153 (1): ACU16_18525 [AKO05803.1]
CE9 (1): ACU16_18540 [AKO05806.1]
CE11 (1): ACU16_18130 [AKO05739.1]
CE12 (1): ACU16_01155 [AKO03001.1]
CE20 (1): ACU16_20880 [AKO06170.1]
CBM32 (1): ACU16_09490 [AKO06518.1]
CBM48+GH13 (5): ACU16_01130 [AKO02999.1]; ACU16_16935 [AKO05537.1]; ACU16_20640 [AKO06126.1]; ACU16_20645 [AKO06127.1]; ACU16_20620 [AKO06122.1]
CBM50 (2): ACU16_19095 [AKO05892.1]; ACU16_09090 [AKO06508.1]